Organism: Magnetovibrio blakemorei. Proteins placed by automatic annotation (unreviewed entries).

Member: D-glycero-beta-D-manno-heptose 1-phosphate adenylyltransferase (EC 2.7.7.70); D-glycero-beta-D-manno-heptose-7-phosphate kinase (EC 2.7.1.167). Genes: hldE (BEN30_12125, A0A1E5Q6H7)
  D-glycero-beta-D-manno-heptose 1-phosphate + ATP + H(+) = ADP-D-glycero-beta-D-manno-heptose + diphosphate [RHEA:27465]
  D-glycero-beta-D-manno-heptose 7-phosphate + ATP = D-glycero-beta-D-manno-heptose 1,7-bisphosphate + ADP + H(+) [RHEA:27473]
Member: lipid IVA 3-deoxy-D-manno-octulosonic acid transferase (EC 2.4.99.12). Genes: BEN30_08885 (A0A1E5Q8K3)
  lipid IVA (E. coli) + CMP-3-deoxy-beta-D-manno-octulosonate = alpha-Kdo-(2->6)-lipid IVA (E. coli) + CMP + H(+) [RHEA:28066]

Pathway: LPS core biosynthesis (bacterial outer membrane biogenesis) in Magnetovibrio blakemorei.
